Taurine and hypotaurine metabolism in Anolis carolinensis
Subsystem of Path2Models BMID000000141339, a genome-scale metabolic model of Anolis carolinensis. It holds 7 reactions and 14 genes.
The model assigns no subsystems; reactions are grouped by the KEGG pathway of their KEGG reaction, so a group may be only a fragment of its pathway. Arrows are two-way because the pipeline did not curate directions.

- H2O + NAD(+) + L-glutamate ⇌ H(+) + NADH(2-) + NH4(+) + 2-oxoglutarate in the intracellular. L-glutamate:NAD+ oxidoreductase (deaminating) (EC 1.4.1.2, 1.4.1.3, 1.4.1.4), encoded by glud1.
- H2O + L-alanine zwitterion + NAD(+) ⇌ H(+) + NADH(2-) + NH4(+) + pyruvate in the intracellular. L-Alanine:NAD+ oxidoreductase (deaminating) (EC 1.4.1.1), encoded by gpt2 or agxt or LOC100559816 or agxt2.
- H(+) + 3-sulfino-L-alanine ⇌ dioxygen + L-cysteine zwitterion in the intracellular. L-Cysteine:oxygen oxidoreductase (EC 1.13.11.20), encoded by cdo1.
- H(+) + L-cysteate(1-) ⇌ CO(2) + taurine in the intracellular. 3-Sulfo-L-alanine carboxy-lyase (taurine-forming) (EC 4.1.1.-, 4.1.1.15, 4.1.1.29), encoded by csad or gad1 or gad2.
- H(+) + 3-sulfino-L-alanine ⇌ CO(2) + hypotaurine zwitterion in the intracellular. 3-Sulfino-L-alanine carboxy-lyase (EC 4.1.1.15, 4.1.1.29), encoded by csad or gad1 or gad2.
- taurine + choloyl-CoA ⇌ CoA + Taurocholate in the intracellular. Choloyl-CoA:glycine N-choloyltransferase (EC 2.3.1.65), encoded by baat.
- taurine + (5-L-Glutamyl)-peptide ⇌ a peptide + 5-Glutamyl-taurine in the intracellular. (5-L-glutamyl)-peptide:taurine 5-glutamyltransferase (EC 2.3.2.2), encoded by ggt1 or ggt5 or LOC100561816 or ggt7.

Genes: baat, glud1, cdo1, csad, gad1, gad2, ggt1, ggt5, LOC100561816, ggt7, gpt2, agxt, LOC100559816, agxt2